Glycolysis in Amanita thiersii Skay4041

Class: Carbohydrate degradation. Proteins placed by automatic annotation (unreviewed entries).

Sub-pathway: D-glyceraldehyde 3-phosphate and glycerone phosphate from D-glucose
Step 1 of 4: hexokinase (EC 2.7.1.1). Genes: AMATHDRAFT_64312 (A0A2A9NKZ5)
  a D-hexose + ATP = a D-hexose 6-phosphate + ADP + H(+) [RHEA:22740]
  D-fructose + ATP = D-fructose 6-phosphate + ADP + H(+) [RHEA:16125]
Step 2 of 4: glucose-6-phosphate isomerase (EC 5.3.1.9). Genes: pgi (AMATHDRAFT_67792, A0A2A9NID9)
  alpha-D-glucose 6-phosphate = beta-D-fructose 6-phosphate [RHEA:11816]
Step 3 of 4: 6-phosphofructokinase (EC 2.7.1.11). Genes: AMATHDRAFT_55841 (A0A2A9NYC2)
  beta-D-fructose 6-phosphate + ATP = beta-D-fructose 1,6-bisphosphate + ADP + H(+) [RHEA:16109]
Step 4 of 4: fructose-bisphosphate aldolase (EC 4.1.2.13). Genes: AMATHDRAFT_68133 (A0A2A9N8T1), AMATHDRAFT_149714 (A0A2A9NJP5), AMATHDRAFT_65167 (A0A2A9NLD1)
  beta-D-fructose 1,6-bisphosphate = D-glyceraldehyde 3-phosphate + dihydroxyacetone phosphate [RHEA:14729]

Sub-pathway: D-glyceraldehyde 3-phosphate from glycerone phosphate
Step 1 of 1: triose-phosphate isomerase (EC 5.3.1.1). Genes: AMATHDRAFT_76525 (A0A2A9NDW1)
  D-glyceraldehyde 3-phosphate = dihydroxyacetone phosphate [RHEA:18585]

Sub-pathway: pyruvate from D-glyceraldehyde 3-phosphate
Step 1 of 5: glyceraldehyde-3-phosphate dehydrogenase (phosphorylating) (EC 1.2.1.12); glyceraldehyde-3-phosphate dehydrogenase (NAD(P)(+)) (phosphorylating) (EC 1.2.1.59). Genes: AMATHDRAFT_50225 (A0A2A9NH14)
  D-glyceraldehyde 3-phosphate + phosphate + NAD(+) = (2R)-3-phospho-glyceroyl phosphate + NADH + H(+) [RHEA:10300]
Step 3 of 5: phosphoglycerate mutase (2,3-diphosphoglycerate-dependent) (EC 5.4.2.11); phosphoglycerate mutase (2,3-diphosphoglycerate-independent) (EC 5.4.2.12). Genes: AMATHDRAFT_71103 (A0A2A9N6N6)
  (2R)-2-phosphoglycerate = (2R)-3-phosphoglycerate [RHEA:15901]
Step 4 of 5: phosphopyruvate hydratase (EC 4.2.1.11). Genes: AMATHDRAFT_5839 (A0A2A9NGG7)
  (2R)-2-phosphoglycerate = phosphoenolpyruvate + H2O [RHEA:10164]
Step 5 of 5: pyruvate kinase (EC 2.7.1.40). Genes: AMATHDRAFT_80624 (A0A2A9NIF3)
  pyruvate + ATP = phosphoenolpyruvate + ADP + H(+) [RHEA:18157]

Not placed at a step:
Other members. Genes: AMATHDRAFT_139483 (A0A2A9NR08), AMATHDRAFT_136272 (A0A2A9NTL6)
